A KEGG organism pathway
Organism: Streptococcus thermophilus MN-ZLW-002 (Prokaryotes > Bacteria > Bacilli > Streptococcus)
Projected from a reference pathway through KEGG orthologs, so not all of it need apply to this organism.

Interactions and regulation (reference wiring, genes placed by orthology)
Key: -> activation, -| inhibition, => induced expression, =| repressed expression, --- binding, -+- dissociation, ..> indirect effect, -/- lost interaction, ... state change.
Y1U_C0010 [ampC] -| beta-Lactam antibiotics
beta-Lactam antibiotics -| Y1U_C0220 [mrcA]; Y1U_C1754 [pbp1b]; Y1U_C0205 [pbp2A]; Y1U_C0590 [pbp2B]; Y1U_C1596 [pbp2X]
beta-Lactam antibiotics -> Y1U_C1345 [oppA] group (Y1U_C1345 [oppA], Y1U_C1347 [oppA], Y1U_C0115 [oppA], Y1U_C0160 [oppA], Y1U_C1344 [oppB], Y1U_C0165 [oppC], Y1U_C0164 [oppC], Y1U_C0163 [oppC], Y1U_C1343 [oppC], Y1U_C1342 [oppD], Y1U_C0168 [oppD], Y1U_C0167 [oppD], Y1U_C0166 [oppD], Y1U_C1341 [oppF]) (indirect effect)
Y1U_C0690 [penP] -| beta-Lactam antibiotics

Genes
Y1U_C0010: hypothetical protein [K01467; EC 3.5.2.6]
Y1U_C1345: oligopeptide binding protein 1 [K15580]
Y1U_C1347: oligopeptide binding protein 3 [K15580]
Y1U_C0115: oligopeptide binding protein 2 [K15580]
Y1U_C0160: oligopeptide ABC uptake transporter substrate binding protein [K15580]
Y1U_C1344: ABC-type dipeptide/oligopeptide/nickel transport system, permease component [K15581]
Y1U_C0165: dipeptide/oligopeptide ABC transporter permeaseed [K15582]
Y1U_C0164: hypothetical protein [K15582]
Y1U_C0163: oligopeptide ABC uptake transporter membrane-spanning proteind [K15582]
Y1U_C1343: oligopeptide ABC uptake transporter membrane-binding protein [K15582]
Y1U_C1342: oligopeptide ABC uptake transporter ATP-binding protein [K15583]
Y1U_C0168: ABC-type dipeptide/oligopeptide/nickel transport system, ATPase component [K15583]
Y1U_C0167: dipeptide/oligopeptide ABC transporter ATP binding proteind [K15583]
Y1U_C0166: ABC-type dipeptide/oligopeptide/nickel transport system, ATPase component [K15583]
Y1U_C1341: oligopeptide ABC uptake transporter ATP-binding protein [K10823]
Y1U_C0690: hypothetical protein [K17836; EC 3.5.2.6]
Y1U_C0220: penicillin-binding protein 1A [K05366; EC 2.4.99.28, 3.4.16.4]
Y1U_C1754: Membrane carboxypeptidase (Penicillin-binding protein) [K03693]
Y1U_C0205: Membrane carboxypeptidase (Penicillin-binding protein) [K12555; EC 2.4.99.28, 3.4.16.4]
Y1U_C0590: Penicillin-binding protein 2B [K00687]
Y1U_C1596: penicillin binding protein 2X [K12556]

Name of this pathway: beta-Lactam resistance - Streptococcus thermophilus MN-ZLW-002
KEGG pathway stw01501
Class: Human Diseases > Drug resistance: antimicrobial

The beta-lactam antibiotics are the most widely used group of antibiotics, which exert their effect by interfering with the structural crosslinking of peptidoglycans in bacterial cell walls. Over the past decades, a rapid increase in the number of beta-lactam-resistant clinical isolates is observed. Bacterial resistance to beta-lactam antibiotics can be achieved by any of the following strategies: producing inactivating enzymes called beta-lactamases, altering the beta-lactam targets of penicillin-binding proteins (PBPs), reducing transport of beta-lactams into the periplasmic space via changes in porins, and using the mechanisms for exclusion of beta-lactams by way of efflux pumps. Resistance may result from intrinsic properties of organisms, through gene mutations, and through plasmid- and transposon-specified genes.
